Organism: Brassica napus
Source: MapMan bin assignment (PLAZA 5.0)

Genes assigned to this bin (8):
C07p48210 A01p20550 A03p50130 A08p13140 C07p48720 A03p50400 A08p12650 C01p25860

MapMan bin: Protein biosynthesis > ribosome biogenesis > large ribosomal subunit (LSU) > LSU proteome > component RPL15
Identifier: 17.1.2.1.16
Parent bin: Protein biosynthesis > ribosome biogenesis > large ribosomal subunit (LSU) > LSU proteome
